Protein homeostasis > ubiquitin-proteasome system > ubiquitin-fold protein conjugation > Cullin-based ubiquitylation complexes > CUL4-DDB1 E3 ubiquitin ligase complexes > core adapter component DDB1
Citrus clementina, MapMan bin assignment (PLAZA 5.0)

Identifier: 19.2.2.8.3.2
Parent bin: Protein homeostasis > ubiquitin-proteasome system > ubiquitin-fold protein conjugation > Cullin-based ubiquitylation complexes > CUL4-DDB1 E3 ubiquitin ligase complexes

Genes assigned to this bin (1):
- LOC18052597 (DNA damage-binding protein 1a)
